Organism: Bos taurus
Source: TargetScanHuman 8.0
Method: default predictions from seed matches in 3' UTRs; a lower score predicts stronger repression; sites lie in this species' sequence aligned to the human 3' UTR, and genes are matched by the human symbol

Cumulative weighted context++ score -0.4 or lower (50):
AGPAT4 ANKRD52 ARAP2 BAG3 BEAN1 CACNA1D CAMKK2 CCP110 CIRSR DGKI DNAJC5G DOLPP1 DYNLL2 ELOVL2 FAM124A FMNL2 FRMD3 FRYL GOLM2 GPR39 GPR75 GPRIN2 HRK HSPH1 KLHL13
KPNA4 LHFPL2 LHFPL6 LOC101901895 MAP2K4 MAPK3 MEMO1 MIDEAS MMP16 NPTN PELI3 PKIA PLCXD3 PRKCE RAP2A RCAN2 SCN3B SOX4 SPATA2 TGM6 TMEM100 ZBTB34 ZNF200 ZNF221 ZNF225

Score from -0.4 to -0.2 (180):
ABLIM1, ADO, AIF1L, AMMECR1L, ARFGAP2, ARPC4, ARPC4-TTLL3, BAALC, BAK1, BICC1, BNIP3L, BTBD7, BZW1, C10orf118, C14orf1, C2orf53, C2orf91, CA7, CACFD1, CACNA1E, CALN1, CAMK2N1, CAMSAP2, CCR1, CDC42EP3,
CDS1, CEMIP2, CHRM2, CHRM3, CNST, CNTN2, CPEB1, DACT1, DCUN1D3, DEDD, DIXDC1, DNAJC14, DOK4, DORIP1, EFNA5, EGLN1, ELL3, ELOVL1, EPHB2, ERBB2IP, ETV5, FAM117B, FAM135B, FAM13B, FBXO30,
FLRT2, FRS2, GABRA1, GABRQ, GNAQ, GNPTAB, GPD1L, GRIN2B, GSE1, H3-3B, HAS3, HEATR6, HECTD1, HINT3, HMGCS1, HNRNPA3, HNRNPU, HOMER2, JPH4, KCNB1, KIAA0430, KL, KLF12, KLF3, KLHL28,
MAFG, MAP3K1, MAPK10, MCFD2, MCMBP, MCU, MED1, MEF2A, MINAR1, MPZL1, MSI1, MVB12B, MYEF2, NALF1, NAV3, NFATC2IP, NUMBL, NUP98, PAG1, PAK3, PAX9, PELI2, PHTF2, PLEKHA7, PNISR,
PPM1D, PPP1R14C, PPP6C, PRPF39, PTAR1, PTPN1, PUS7, PXMP4, RAB3D, RAP1B, RASAL2, RCBTB2, RCHY1, RGS17, RIMS1, RNF125, ROBO1, RPS6KB1, RUBCNL, RUNX2, SACK1F, SACS, SBK1, SEC63, SELENOV,
SENP2, SH3RF1, SHTN1, SLC16A14, SLC48A1, SMAD3, SMTNL2, SNX6, SRP9, SS18L1, SSH3, ST3GAL2, ST8SIA4, STEAP2, STT3B, SUFU, SUN2, SYNGR2, SYT4, SZRD1, TAMALIN, TANC2, TBC1D22B, TIAM1, TMEM181,
TMF1, TMTC4, TP53INP2, TRAF4, TREH, TRIB1, TRPM3, TRPM7, TRPS1, TSNAX, UNK, USP13, USP6, VEZT, VPS25, WASF2, WEE1, XKR4, XKR7, YES1, ZBTB20, ZBTB38, ZBTB44, ZC3H10, ZC3H7B,
ZDHHC20, ZHX2, ZNF384, ZNF436, ZNRF3

Score weaker than -0.2, or not scored (256):
SPRED1, NFIA, SORL1, KCNK15, EVC, PRDM5, TMEM65, ILDR2, GOLT1B, SMC1A, ZC3H6, CEP85L, MARCHF6, KCNK5, TPRG1, MARK2, DROSHA, SEMA6B, RBFOX3, NIT1, DMXL1, PPP1R13B, AGPS, PAQR3, ATXN7L3B,
FZD10, PDS5A, PLPP3, MAPT, SLC24A2, CREB1, ANKRD33B, DLK1, PLXNC1, ELOVL6, AZIN1, NR3C1, WAC, FNBP1L, DCC, NFAT5, ARHGEF12, DIPK1A, GRIN2A, FBRS, IP6K1, OSBPL10, RASGRF2, ABCB8, EPS15,
KCNJ6, ANTXR2, AMER2, ACAT2, FEM1C, PHF21A, MAP7, ZNF784, RNF11, BIRC6, MAFK, EIF3J, TNRC6B, TXLNG, UBR7, ZNF226, MTCL3, LIN7A, PAK2, PLXNA4, ELAVL3, CASK, HEYL, TNPO3, PDLIM4,
KRT222, NRP1, SNX22, NUFIP2, CD34, NUP58, FUBP1, SLC31A1, KIAA1217, FNDC5, MFAP3, CENPB, STX6, GPRIN3, CACNA1I, KDM3B, RIMS3, DNAJA4, SENP1, NBEA, NLRC5, WNT9A, PREP, NAV2, NSD1,
DCAF10, NABP1, CTDNEP1, BRIP1, MXD1, CACNA1B, ZNF148, ARPC5L, IGF2BP1, ZNF652, TIMELESS, FURIN, BLTP3B, CELF2, DDN, C9H6orf120, NCKAP1, FOXB1, ADD2, ENTPD7, FAM171B, KBTBD8, ZNF704, CACNA2D1, SPRY4,
RFX7, MOCS1, DLGAP2, RAB3GAP2, DYRK3, DLG2, NUCKS1, MYCL, ZBTB41, BACE1, RP1-170O19.20, EML6, CLASP1, GPR137C, ZNF609, BCL7A, KMT2A, USP32, LPAR3, SON, EMX1, BORA, IKZF3, NCOA1, CACNB4,
ZNF451, DNAJB5, NLN, UTP25, HIPK2, SLC25A12, GTF2B, WDR26, PAXBP1, SEC14L1, TFAP2B, RBMS3, C1orf21, E2F3, BMPR2, TMEM33, N4BP1, LIFR, TRAF3, CPSF2, ZNF207, NFE2L1, MTX3, MLLT6, GABBR2,
ZBTB43, NRAS, AHCYL1, PURA, USP25, SMUG1, WNK3, APH1B, LPGAT1, SPCS3, SPOCK1, SRGAP2, SCN4A, SHISA6, SETD1B, ESYT2, RHOBTB1, GNRHR, PRSS33, RICTOR, BOD1, TMCO1, FKBP15, DYRK2, USP8,
SRPK1, PARP1, KIAA0408, TET3, SLC4A4, CNOT6, EIF5A2, SYT9, TMEM151B, RNF8, HPS4, OTUD7A, VTI1A, SMARCC2, MSI2, NACC2, DGKH, RAB5B, LUZP1, DDX50, TM9SF3, PCDH1, STXBP5, ZNF516, RNF34,
ABLIM3, ZNF532, NHSL2, GNAI2, TLCD5, NR6A1, SMIM14, ZNF423, CNOT6L, DSEL, CCNT1, SEC24C, ANK1, ANKRD12, TFDP2, MEX3A, GPM6B, SLC30A1, UNC5B, CRISPLD2, LHX6, CBX6, TMEM64, CDK1, SH2B1,
CASKIN1, DLGAP4, CACNG2, HS3ST4, POM121C, SESTD1

microRNA family: miR-129-3p (seed AGCCCUU)
Members: bta-miR-129-3p AAGCCCUUACCCCAAAAAGCAU
